Organism: Arabidopsis halleri

Inferred computationally, by protein orthology, from the curated rice pathway; names of forms and residue numbers follow that pathway's proteins.

Steps in order:

(1) ATP phosphoribosyltransferase
Reaction: PRPP + ATP -> phosphoribosyl-ATP + PPi
Takes place in: plastid stroma
Catalysed by: Homologues of ATP phosphoribosyltransferase (LOC_OS03G04169.1), ATP phosphoribosyltransferase activity (EC 2.4.2.17)
Where:
  PRPP = 5-O-phosphono-alpha-D-ribofuranosyl diphosphate
  phosphoribosyl-ATP = 1-(5-phospho-D-ribosyl)-ATP
  Homologues of ATP phosphoribosyltransferase (LOC_OS03G04169.1) = any of g30687, g30688, g28861
Leads to: step 2

(2) Phosphoribosyl-ATP pyrophosphatase
Reaction: phosphoribosyl-ATP + H2O -> PPi + phosphoribosyl-AMP
Takes place in: plastid stroma
Catalysed by: g31941, phosphoribosyl-ATP diphosphatase activity (EC 3.6.1.31)
Where:
  phosphoribosyl-AMP = 1-(5-phospho-beta-D-ribosyl)-5'-AMP
Leads to: step 3

(3) Phosphoribosyl-AMP cyclohydrolase
Reaction: phosphoribosyl-AMP + H2O -> phosphoribosylformiminoAICAR-phosphate
Takes place in: plastid stroma
Catalysed by: g31941, phosphoribosyl-AMP cyclohydrolase activity (EC 3.5.4.19)
Where:
  phosphoribosylformiminoAICAR-phosphate = 1-(5-phospho-beta-D-ribosyl)-5-[(5-phospho-beta-D-ribosylamino)methylideneamino]imidazole-4-carboxamide
Leads to: step 4

(4) N-(5'-phospho-D-ribosylformimino)-5-amino-1-(5''-phosphoribosyl)-4- imidazole carboxamide isomerase
Reaction: phosphoribosylformiminoAICAR-phosphate -> phosphoribulosylformimino-AICAR-P
Takes place in: plastid stroma
Catalysed by: g03523, 1-(5-phosphoribosyl)-5-[(5-phosphoribosylamino)methylideneamino]imidazole-4-carboxamide isomerase activity (EC 5.3.1.16)
Where:
  phosphoribulosylformimino-AICAR-P = 5-[(5-phospho-1-deoxy-D-ribulos-1-ylimino)methylamino]-1-(5-phospho-beta-D-ribosyl)imidazole-4-carboxamide
Leads to: step 5

(5) Imidazoleglycerol phosphate synthase
Reaction: phosphoribulosylformimino-AICAR-P + L-Gln -> D-erythro-imidazole-glycerol-phosphate + L-Glu + AICAR
Takes place in: plastid stroma
Catalysed by: g03523, pentosyltransferase activity (EC 2.4.2)
Where:
  L-Gln = L-glutamine zwitterion
  D-erythro-imidazole-glycerol-phosphate = D-erythro-1-(imidazol-4-yl)glycerol 3-phosphate
  L-Glu = L-glutamate(1-)
  AICAR = 5-amino-1-(5-phospho-D-ribosyl)imidazole-4-carboxamide(2-)
Leads to: step 6

(6) Imidazoleglycerol-phosphate dehydratase
Reaction: D-erythro-imidazole-glycerol-phosphate -> imidazole acetol-phosphate + H2O
Takes place in: plastid stroma
Catalysed by: Homologues of imidazoleglycerol-phosphate dehydratase (LOC_OS04G52710.1), imidazoleglycerol-phosphate dehydratase activity (EC 4.2.1.19)
Where:
  imidazole acetol-phosphate = 3-(imidazol-4-yl)-2-oxopropyl dihydrogen phosphate
  Homologues of imidazoleglycerol-phosphate dehydratase (LOC_OS04G52710.1) = any of g20135, g22722
Leads to: step 7

(7) Histidinol-phosphate aminotransferase
Reaction: imidazole acetol-phosphate + L-Glu -> L-histidinol-phosphate + 2OG
Takes place in: plastid stroma
Catalysed by: g03944, L-histidinol-phosphate:2-oxoglutarate transaminase activity (EC 2.6.1.9)
Where:
  2OG = 2-oxoglutarate(2-)
Leads to: step 8

(8) Histidinol-phosphatase
Reaction: L-histidinol-phosphate + H2O -> L-histidinol + Pi
Takes place in: plastid stroma
Catalysed by: g02790, histidinol-phosphatase activity (EC 3.1.3.15)
Leads to: step 9

(9) Histidinol dehydrogenase
Reaction: L-histidinol + NAD+ -> NADH + L-histidinal
Takes place in: plastid stroma
Catalysed by: g12403, histidinol dehydrogenase activity (EC 1.1.1.23)
Leads to: step 10

(10) Histidinol dehydrogenase
Reaction: NAD+ [plastid stroma] + H2O [plastid stroma] + L-histidinal [plastid stroma] -> L-His [cytosol] + NADH [plastid stroma]
Catalysed by: g12403 [plastid stroma], histidinol dehydrogenase activity (EC 1.1.1.23)
Where:
  L-His = L-histidine zwitterion

Genes (10): g02790, g03523, g03944, g12403, g20135, g22722, g28861, g30687, g30688, g31941

These steps make up the pathway: Histidine biosynthesis I
Plant Reactome R-AHA-1119509; GO: L-histidine biosynthetic process (GO:0000105)

Part of: Amino acid biosynthesis